# Protein modification > phosphorylation > TKL protein kinase superfamily > LRR-X protein kinase families > protein kinase (LRR-Xb)

Organism: Setaria viridis
Source: MapMan bin assignment (PLAZA 5.0)

Genes assigned to this bin (20):
LOC117844741, LOC117860970, LOC117848768, LOC117866640, LOC117859740, LOC117857686, LOC117851517, LOC117852596, LOC117863214, LOC117835550, Sevir.1G083100, Sevir.1G083400, LOC117856790, LOC140222027, LOC117847964, LOC117835347, LOC117841983, Sevir.1G083600, LOC117845091, LOC117842994

Identifier: 18.4.1.10.2
Parent bin: Protein modification > phosphorylation > TKL protein kinase superfamily > LRR-X protein kinase families
